XMP biosynthesis via de novo pathway in Acinetobacter higginsii

Class: Purine metabolism. Proteins placed by automatic annotation (unreviewed entries).

Sub-pathway: XMP from IMP
Step 1 of 1: IMP dehydrogenase (EC 1.1.1.205). Genes: guaB (F902_01076, N9SNY5)
  IMP + NAD(+) + H2O = XMP + NADH + H(+) [RHEA:11708]
